Glycine biosynthesis in Thalassoglobus neptunius

Class: Amino-acid biosynthesis. Proteins placed by automatic annotation (unreviewed entries).

Sub-pathway: glycine from L-serine
Step 1 of 1: glycine hydroxymethyltransferase (EC 2.1.2.1). Genes: glyA (KOR42_27200, A0A5C5X0A8)
  (6R)-5,10-methylene-5,6,7,8-tetrahydrofolate + glycine + H2O = (6S)-5,6,7,8-tetrahydrofolate + L-serine [RHEA:15481]
